One subsystem of EMBL GEMs Beggiatoa alba B18LD, a genome-scale metabolic model of Beggiatoa alba B18LD: 53 reactions and 24 genes.
The model file names no subsystems; reactions are grouped by the subsystem or pathway that their identifiers have in BiGG, VMH, KEGG or MetaCyc, so a group may be only a fragment of its pathway.

1. Acyl-CoA dehydrogenase (butanoyl-CoA), EC 1.3.99.3
   Butanoyl-CoA + FAD <=> Crotonoyl-CoA + FADH2  (cytosol)
   Genes: WP_002682927.1 or WP_085938417.1

2. 3-hydroxyacyl-CoA dehydratase (3-hydroxybutanoyl-CoA), EC 4.2.1.55
   (S)-3-Hydroxybutanoyl-CoA <=> Crotonoyl-CoA + H2O  (cytosol)
   Genes: WP_002686105.1 or WP_002691623.1

3. Acyl-CoA dehydrogenase (hexanoyl-CoA), EC 1.3.99.3
   FAD + Hexanoyl-CoA (n-C6:0CoA) <=> FADH2 + Trans-Hex-2-enoyl-CoA  (cytosol)
   Genes: WP_002682927.1 or WP_085938417.1

4. 3-hydroxyacyl-CoA dehydratase (3-hydroxyhexanoyl-CoA), EC 4.2.1.74
   (S)-3-Hydroxyhexanoyl-CoA <=> H2O + Trans-Hex-2-enoyl-CoA  (cytosol)
   Genes: WP_002686105.1 or WP_002691623.1

5. Acyl-CoA dehydrogenase (octanoyl-CoA), EC 1.3.99.3
   FAD + Octanoyl-CoA (n-C8:0CoA) <=> FADH2 + Trans-Oct-2-enoyl-CoA  (cytosol)
   Genes: WP_085938417.1

6. 3-hydroxyacyl-CoA dehydratase (3-hydroxyoctanoyl-CoA), EC 4.2.1.74
   (S)-3-Hydroxyoctanoyl-CoA <=> H2O + Trans-Oct-2-enoyl-CoA  (cytosol)
   Genes: WP_002686105.1 or WP_002691623.1

7. Acyl-CoA dehydrogenase (dodecanoyl-CoA), EC 1.3.99.3
   Dodecanoyl-CoA (n-C12:0CoA) + FAD => Trans-Dodec-2-enoyl-CoA + FADH2  (cytosol)
   Genes: WP_085938417.1

8. 3-hydroxyacyl-CoA dehydratase (3-hydroxydodecanoyl-CoA), EC 4.2.1.74
   (S)-3-Hydroxydodecanoyl-CoA <=> Trans-Dodec-2-enoyl-CoA + H2O  (cytosol)
   Genes: WP_002686105.1 or WP_002691623.1

9. Acyl-CoA dehydrogenase (tetradecanoyl-CoA), EC 1.3.99.3
   FAD + Tetradecanoyl-CoA (n-C14:0CoA) <=> FADH2 + Trans-Tetradec-2-enoyl-CoA  (cytosol)
   Genes: WP_085938417.1

10. 3-cis-2-trans-enoyl-CoA isomerase, EC 5.3.3.8
   Tetradecenoyl-CoA (n-C14:1CoA) <=> Trans-Tetradec-2-enoyl-CoA  (cytosol)
   Genes: WP_002685388.1 or WP_002691623.1

11. 3-hydroxyacyl-CoA dehydratase (3-hydroxytetradecanoyl-CoA), EC 4.2.1.74
   (S)-3-Hydroxytetradecanoyl-CoA <=> H2O + Trans-Tetradec-2-enoyl-CoA  (cytosol)
   Genes: WP_002686105.1 or WP_002691623.1

12. Acyl-CoA dehydrogenase (octadecanoyl-CoA)
   FAD + Stearoyl-CoA (n-C18:0CoA) <=> FADH2 + Trans-Octadec-2-enoyl-CoA  (cytosol)
   Genes: WP_085938417.1

13. 3-cis-2-trans-enoyl-CoA isomerase, EC 5.3.3.8
   Octadecenoyl-CoA (n-C18:1CoA) <=> Trans-Octadec-2-enoyl-CoA  (cytosol)
   Genes: WP_002685388.1 or WP_002691623.1

14. 3-hydroxyacyl-CoA dehydratase (3-hydroxyoctadecanoyl-CoA), EC 4.2.1.134
   (S)-3-Hydroxyoctadecanoyl-CoA <=> H2O + Trans-Octadec-2-enoyl-CoA  (cytosol)
   Genes: WP_002691623.1

15. 3-cis-2-trans-enoyl-CoA isomerase, EC 5.3.3.8
   Hexadecenoyl-CoA (n-C16:1CoA) <=> Trans-Hexadec-2-enoyl-CoA  (cytosol)
   Genes: WP_002685388.1 or WP_002691623.1

16. Acyl-CoA dehydrogenase (hexadecanoyl-CoA), EC 1.3.99.3
   FAD + Palmitoyl-CoA (n-C16:0CoA) <=> FADH2 + Trans-Hexadec-2-enoyl-CoA  (cytosol)
   Genes: WP_085938417.1

17. 3-hydroxyacyl-CoA dehydratase (3-hydroxyhexadecanoyl-CoA), EC 4.2.1.74
   (S)-3-Hydroxyhexadecanoyl-CoA <=> H2O + Trans-Hexadec-2-enoyl-CoA  (cytosol)
   Genes: WP_002686105.1 or WP_002691623.1

18. 3-hydroxyacyl-CoA dehydratase (3-hydroxydecanoyl-CoA), EC 4.2.1.74
   (S)-3-Hydroxydecanoyl-CoA <=> Trans-Dec-2-enoyl-CoA + H2O  (cytosol)
   Genes: WP_002686105.1 or WP_002691623.1

19. Acyl-CoA dehydrogenase (decanoyl-CoA), EC 1.3.99.3
   Decanoyl-CoA (n-C10:0CoA) + FAD <=> Trans-Dec-2-enoyl-CoA + FADH2  (cytosol)
   Genes: WP_085938417.1

20. 3-hydroxyacyl-CoA dehydrogenase (acetoacetyl-CoA), EC 1.1.1.35
   (S)-3-Hydroxybutanoyl-CoA + NAD+ => Acetoacetyl-CoA + H+ + NADH  (cytosol)
   Genes: WP_002685388.1 or WP_002689906.1

21. Acetyl-CoA C-acetyltransferase, EC 2.3.1.9
   2 Acetyl-CoA <=> Acetoacetyl-CoA + CoA  (cytosol)
   Genes: WP_002690448.1 or WP_002691332.1

22. 3-ketoacyl-CoA thiolase, EC 2.3.1.9
   Acetoacetyl-CoA + CoA => 2 Acetyl-CoA  (cytosol)
   Genes: WP_002684223.1

23. Acetyl-CoA C-acyltransferase (butanoyl-CoA) (r), EC 2.3.1.9
   Acetyl-CoA + Butanoyl-CoA <=> 3-Oxohexanoyl-CoA + CoA  (cytosol)
   Genes: WP_002690448.1

24. Acetyl-CoA C-acyltransferase (hexanoyl-CoA) (r), EC 2.3.1.9
   Acetyl-CoA + Hexanoyl-CoA (n-C6:0CoA) <=> 3-Oxooctanoyl-CoA + CoA  (cytosol)
   Genes: WP_002690448.1

25. Acetyl-CoA C-acyltransferase (octanoyl-CoA) (r), EC 2.3.1.9
   Acetyl-CoA + Octanoyl-CoA (n-C8:0CoA) <=> 3-Oxodecanoyl-CoA + CoA  (cytosol)
   Genes: WP_002690448.1

26. Acetyl-CoA C-acyltransferase (dodecanoyl-CoA) (r), EC 2.3.1.9
   Acetyl-CoA + Dodecanoyl-CoA (n-C12:0CoA) <=> 3-Oxotetradecanoyl-CoA + CoA  (cytosol)
   Genes: WP_002690448.1

27. Acetyl-CoA C-acyltransferase (tetradecanoyl-CoA) (r), EC 2.3.1.9
   Acetyl-CoA + Tetradecanoyl-CoA (n-C14:0CoA) <=> 3-Oxohexadecanoyl-CoA + CoA  (cytosol)
   Genes: WP_002690448.1

28. Acetyl-CoA acyltransferase (hexadecanoyl-CoA), (r)
   3-Oxooctadecanoyl-CoA + CoA <=> Acetyl-CoA + Palmitoyl-CoA (n-C16:0CoA)  (cytosol)
   Genes: WP_002690448.1

29. Acetyl-CoA carboxylase, EC 6.4.1.2
   Acetyl-CoA + ATP + Bicarbonate => ADP + H+ + Malonyl-CoA + Phosphate  (cytosol)
   Genes: WP_002685762.1 and WP_002685907.1 and WP_002690197.1 and WP_040295568.1

30. Malonyl-CoA-ACP transacylase, EC 2.3.1.86
   Acyl carrier protein + Malonyl-CoA <=> CoA + Malonyl-[acyl-carrier protein]  (cytosol)
   Genes: WP_002686121.1 or (WP_002686121.1 and WP_002686123.1)

31. Fatty acid biosynthesis (n-C12:0)
   Acetoacetyl-ACP + 14 H+ + 4 Malonyl-[acyl-carrier protein] + 10 NADPH => 4 Acyl carrier protein + 4 CO2 + Dodecanoyl-ACP (n-C12:0ACP) + 5 H2O + 10 NADP+  (cytosol)
   Genes: (WP_002683101.1 and WP_002683102.1 and WP_002683814.1 and WP_002686122.1) or (WP_002683101.1 and WP_002683814.1 and WP_002686122.1 and WP_002686124.1) or (WP_002683102.1 and WP_002683814.1 and WP_002686122.1 and WP_002691844.1) or (WP_002683814.1 and WP_002686122.1 and WP_002686124.1 and WP_002691844.1)

32. Acetyl-CoA ACP transacylase, EC 2.3.1.86
   Acyl carrier protein + Acetyl-CoA <=> Acetyl-ACP + CoA  (cytosol)
   Genes: WP_002683102.1 or WP_002686120.1 or (WP_002686120.1 and WP_002686123.1)

33. Beta-ketoacyl-ACP synthase, EC 2.3.1.86
   Acetyl-ACP + H+ + Malonyl-[acyl-carrier protein] => Acyl carrier protein + Acetoacetyl-ACP + CO2  (cytosol)
   Genes: WP_002683102.1 or WP_002686120.1 or WP_002686124.1

34. Fatty acid biosynthesis (n-C14:0)
   Acetoacetyl-ACP + 17 H+ + 5 Malonyl-[acyl-carrier protein] + 12 NADPH => 5 Acyl carrier protein + 5 CO2 + 6 H2O + Myristoyl-ACP (n-C14:0ACP) + 12 NADP+  (cytosol)
   Genes: (WP_002683101.1 and WP_002683102.1 and WP_002683814.1 and WP_002686122.1) or (WP_002683101.1 and WP_002683814.1 and WP_002686122.1 and WP_002686124.1) or (WP_002683102.1 and WP_002683814.1 and WP_002686122.1 and WP_002691844.1) or (WP_002683814.1 and WP_002686122.1 and WP_002686124.1 and WP_002691844.1)

35. Phosphatidic acid synthase (Ecoli)
   Glycerol 3-phosphate + 0.14 Cis-hexadec-9-enoyl-[acyl-carrier protein] (n-C16:1) + 0.04 Myristoyl-ACP (n-C14:0ACP) + Cis-octadec-11-enoyl-[acyl-carrier protein] (n-C18:1) + 0.72 Palmitoyl-ACP (n-C16:0ACP) + 0.1 Cis-tetradec-7-enoyl-[acyl-carrier protein] (n-C14:1) => 2 Acyl carrier protein + 0.02 Phosphatidate (E.coli)  (cytosol)

36. CDP-Diacylglycerol synthetase (Ecoli)
   CTP + H+ + 0.02 Phosphatidate (E.coli) <=> Diphosphate + 0.02 CDPdiacylglycerol (E coli)  (cytosol)
   Genes: WP_002691832.1

37. Phosphatidylglycerol synthase (Ecoli)
   Glycerol 3-phosphate + 0.02 CDPdiacylglycerol (E coli) <=> CMP + H+ + 0.02 Phosphatidylglycerophosphate (Ecoli)  (cytosol)
   Genes: WP_002684813.1

38. Phosphatidylglycerol phosphate phosphatase (Ecoli), EC 3.1.3.27
   H2O + 0.02 Phosphatidylglycerophosphate (Ecoli) => Phosphate + 0.02 Phosphatidylglycerol (Ecoli)  (cytosol)

39. Fatty acid biosynthesis (n-C14:1)
   Acetoacetyl-ACP + 16 H+ + 5 Malonyl-[acyl-carrier protein] + 11 NADPH => 5 Acyl carrier protein + 5 CO2 + 6 H2O + 11 NADP+ + Cis-tetradec-7-enoyl-[acyl-carrier protein] (n-C14:1)  (cytosol)
   Genes: WP_002683101.1 and WP_002683102.1 and WP_002683814.1 and WP_002686122.1 and WP_002691844.1

40. Fatty acid biosynthesis (n-C16:0)
   Acetoacetyl-ACP + 20 H+ + 6 Malonyl-[acyl-carrier protein] + 14 NADPH => 6 Acyl carrier protein + 6 CO2 + 7 H2O + 14 NADP+ + Palmitoyl-ACP (n-C16:0ACP)  (cytosol)
   Genes: (WP_002683101.1 and WP_002683102.1 and WP_002683814.1 and WP_002686122.1) or (WP_002683101.1 and WP_002683814.1 and WP_002686122.1 and WP_002686124.1) or (WP_002683102.1 and WP_002683814.1 and WP_002686122.1 and WP_002691844.1) or (WP_002683814.1 and WP_002686122.1 and WP_002686124.1 and WP_002691844.1)

41. Fatty acid biosynthesis (n-C16:1)
   Acetoacetyl-ACP + 19 H+ + 6 Malonyl-[acyl-carrier protein] + 13 NADPH => 6 Acyl carrier protein + 6 CO2 + 7 H2O + Cis-hexadec-9-enoyl-[acyl-carrier protein] (n-C16:1) + 13 NADP+  (cytosol)
   Genes: WP_002683101.1 and WP_002683102.1 and WP_002683814.1 and WP_002686122.1 and WP_002691844.1

42. Fatty acid biosynthesis (n-C18:1)
   Acetoacetyl-ACP + 22 H+ + 7 Malonyl-[acyl-carrier protein] + 15 NADPH => 7 Acyl carrier protein + 7 CO2 + 8 H2O + 15 NADP+ + Cis-octadec-11-enoyl-[acyl-carrier protein] (n-C18:1)  (cytosol)
   Genes: WP_002683101.1 and WP_002683102.1 and WP_002683814.1 and WP_002686122.1 and WP_002686124.1 and WP_002691844.1

43. 3-hydroxy-myristoyl-ACP synthesis
   Dodecanoyl-ACP (n-C12:0ACP) + 2 H+ + Malonyl-[acyl-carrier protein] + NADPH => (R)-3-Hydroxytetradecanoyl-[acyl-carrier protein] + Acyl carrier protein + CO2 + NADP+  (cytosol)
   Genes: (WP_002683102.1 and WP_002686122.1) or (WP_002686122.1 and WP_002686124.1)

44. Beta-ketoacyl-ACP synthase (2), EC 2.3.1.180
   Acetyl-CoA + H+ + Malonyl-[acyl-carrier protein] => Acetoacetyl-ACP + CO2 + CoA  (cytosol)
   Genes: WP_002686120.1

45. Malonyl-ACP decarboxylase, EC 4.1.1.87
   H+ + Malonyl-[acyl-carrier protein] => Acetyl-ACP + CO2  (cytosol)
   Genes: WP_002683102.1 or WP_002686120.1

46. 3-hydroxyacyl-CoA dehydrogenase (3-oxohexanoyl-CoA), EC 1.1.1.35
   (S)-3-Hydroxyhexanoyl-CoA + NAD+ => 3-Oxohexanoyl-CoA + H+ + NADH  (cytosol)
   Genes: WP_002685388.1 or WP_002689906.1

47. 3-hydroxyacyl-CoA dehydrogenase (3-oxooctanoyl-CoA), EC 1.1.1.35
   (S)-3-Hydroxyoctanoyl-CoA + NAD+ => 3-Oxooctanoyl-CoA + H+ + NADH  (cytosol)
   Genes: WP_002685388.1 or WP_002689906.1

48. 3-hydroxyacyl-CoA dehydrogenase (3-oxodecanoyl-CoA), EC 1.1.1.35
   (S)-3-Hydroxydecanoyl-CoA + NAD+ => 3-Oxodecanoyl-CoA + H+ + NADH  (cytosol)
   Genes: WP_002685388.1 or WP_002689906.1

49. 3-hydroxyacyl-CoA dehydrogenase (3-oxododecanoyl-CoA), EC 1.1.1.35
   (S)-3-Hydroxydodecanoyl-CoA + NAD+ => 3-Oxododecanoyl-CoA + H+ + NADH  (cytosol)
   Genes: WP_002685388.1 or WP_002689906.1

50. Acetyl-CoA C-acyltransferase (decanoyl-CoA) (r), EC 2.3.1.9
   3-Oxododecanoyl-CoA + CoA => Acetyl-CoA + Decanoyl-CoA (n-C10:0CoA)  (cytosol)
   Genes: WP_002690448.1

51. 3-hydroxyacyl-CoA dehydrogenase (3-oxotetradecanoyl-CoA), EC 1.1.1.35
   (S)-3-Hydroxytetradecanoyl-CoA + NAD+ => 3-Oxotetradecanoyl-CoA + H+ + NADH  (cytosol)
   Genes: WP_002685388.1 or WP_002689906.1

52. 3-hydroxyacyl-CoA dehydrogenase (3-oxohexadecanoyl-CoA), EC 1.1.1.35
   (S)-3-Hydroxyhexadecanoyl-CoA + NAD+ => 3-Oxohexadecanoyl-CoA + H+ + NADH  (cytosol)
   Genes: WP_002685388.1 or WP_002689906.1

53. 3-hydroxyacyl-CoA dehydrogenase (3-oxooctadecanoyl-CoA), EC 1.1.1.35
   (S)-3-Hydroxyoctadecanoyl-CoA + NAD+ => 3-Oxooctadecanoyl-CoA + H+ + NADH  (cytosol)
   Genes: WP_002685388.1

Genes: WP_002690448.1, WP_002691332.1, WP_002685762.1, WP_002685907.1, WP_002690197.1, WP_040295568.1, WP_002682927.1, WP_085938417.1, WP_002683102.1, WP_002686120.1, WP_002686123.1, WP_002683101.1, WP_002683814.1, WP_002686122.1, WP_002686124.1, WP_002691844.1, WP_002685388.1, WP_002691623.1, WP_002691832.1, WP_002686105.1, WP_002689906.1, WP_002684223.1, WP_002686121.1, WP_002684813.1

Subsystem: Membrane Lipid Metabolism